Organism: Providencia heimbachae ATCC 35613. Proteins placed by automatic annotation (unreviewed entries).

Member: enoyl-[acyl-carrier-protein] reductase (NADH) (EC 1.3.1.9); trans-2-enoyl-CoA reductase (NAD(+)) (EC 1.3.1.44). Genes: fabV (M998_0635, A0A1B7K2C5)
  a 2,3-saturated acyl-[ACP] + NAD(+) = a (2E)-enoyl-[ACP] + NADH + H(+) [RHEA:10240]
  a 2,3-saturated acyl-CoA + NAD(+) = a (2E)-enoyl-CoA + NADH + H(+) [RHEA:18177]
Member: beta-ketoacyl-[acyl-carrier-protein] synthase III (EC 2.3.1.180). Genes: fabH (M998_3734, A0A1B7JHA7)
  malonyl-[ACP] + acetyl-CoA + H(+) = 3-oxobutanoyl-[ACP] + CO2 + CoA [RHEA:12080]
Member: 3-hydroxyacyl-[acyl-carrier-protein] dehydratase (EC 4.2.1.59); trans-2-decenoyl-[acyl-carrier-protein] isomerase (EC 5.3.3.14). Genes: fabA (M998_0932, A0A1B7K0K3)
  a (3R)-hydroxyacyl-[ACP] = a (2E)-enoyl-[ACP] + H2O [RHEA:13097]
  (3R)-hydroxydecanoyl-[ACP] = (2E)-decenoyl-[ACP] + H2O [RHEA:41860]
  (2E)-decenoyl-[ACP] = (3Z)-decenoyl-[ACP] [RHEA:23568]
Member: 3-oxoacyl-[acyl-carrier-protein] reductase (EC 1.1.1.100). Genes: M998_3736 (A0A1B7JH99)
  a (3R)-hydroxyacyl-[ACP] + NADP(+) = a 3-oxoacyl-[ACP] + NADPH + H(+) [RHEA:17397]
Member: beta-ketoacyl-[acyl-carrier-protein] synthase I (EC 2.3.1.41). Genes: M998_3599 (A0A1B7JKH7)
  a fatty acyl-[ACP] + malonyl-[ACP] + H(+) = a 3-oxoacyl-[ACP] + holo-[ACP] + CO2 [RHEA:22836]
  (3Z)-decenoyl-[ACP] + malonyl-[ACP] + H(+) = 3-oxo-(5Z)-dodecenoyl-[ACP] + holo-[ACP] + CO2 [RHEA:54940]
Member: beta-ketoacyl-[acyl-carrier-protein] synthase I (EC 2.3.1.41); beta-ketoacyl-[acyl-carrier-protein] synthase II (EC 2.3.1.179). Genes: M998_3738 (A0A1B7JHK7)
  a fatty acyl-[ACP] + malonyl-[ACP] + H(+) = a 3-oxoacyl-[ACP] + holo-[ACP] + CO2 [RHEA:22836]
  (9Z)-hexadecenoyl-[ACP] + malonyl-[ACP] + H(+) = 3-oxo-(11Z)-octadecenoyl-[ACP] + holo-[ACP] + CO2 [RHEA:55040]
Member: [acyl-carrier-protein] S-malonyltransferase (EC 2.3.1.39). Genes: M998_3735 (A0A1B7JHC0)
  holo-[ACP] + malonyl-CoA = malonyl-[ACP] + CoA [RHEA:41792]
Other members. Genes: acpP (M998_3737, A0A1B7JI84), M998_1559 (A0A1B7JWT0), M998_1445 (A0A1B7JY09)

Pathway: fatty acid biosynthesis (lipid metabolism) in Providencia heimbachae ATCC 35613.
